Pyruvate metabolism - Mesomycoplasma moatsii
KEGG pathway mmoa00620
Organism: Mesomycoplasma moatsii (Prokaryotes > Bacteria > Mycoplasmatota > Mesomycoplasma)
Projected from a reference pathway through KEGG orthologs, so not all of it need apply to this organism.
Only part of this genome's gene assignments is listed here.
Class: Metabolism > Carbohydrate metabolism

## Reactions
* Enzyme N6-(dihydrolipoyl)lysine <=> Enzyme N6-(lipoyl)lysine. Enzyme N6-(dihydrolipoyl)lysine + NAD+ <=> Enzyme N6-(lipoyl)lysine + NADH + H+ (R07618, EC 1.8.1.4). Catalysed by dihydrolipoyl dehydrogenase: V5E84_01355.
* Phosphoenolpyruvate => Pyruvate. ATP + Pyruvate <=> ADP + Phosphoenolpyruvate (R00200, EC 2.7.1.40). Catalysed by pyruvate kinase: pyk (V5E84_00890).
* Phosphoenolpyruvate => Pyruvate. Nucleoside triphosphate + Pyruvate <=> NDP + Phosphoenolpyruvate (R02320, EC 2.7.1.40). Catalysed by pyruvate kinase: pyk.
* (S)-Lactate <=> Pyruvate. (S)-Lactate + NAD+ <=> Pyruvate + NADH + H+ (R00703, EC 1.1.1.27). Catalysed by L-lactate dehydrogenase: V5E84_02225.
